L-threonine biosynthesis in Mesorhizobium tianshanense

Class: Amino-acid biosynthesis. Proteins placed by automatic annotation (unreviewed entries).

Sub-pathway: L-threonine from L-aspartate
Step 1 of 5: aspartate kinase (EC 2.7.2.4). Genes: IQ26_03969 (A0A562NMP2)
  L-aspartate + ATP = 4-phospho-L-aspartate + ADP [RHEA:23776]
Step 2 of 5: aspartate-semialdehyde dehydrogenase (EC 1.2.1.11). Genes: asd (IQ26_03654, A0A562NPP3)
  L-aspartate 4-semialdehyde + phosphate + NADP(+) = 4-phospho-L-aspartate + NADPH + H(+) [RHEA:24284]
Step 4 of 5: homoserine kinase (EC 2.7.1.39). Genes: thrB (IQ26_01741, A0A562P576)
  L-homoserine + ATP = O-phospho-L-homoserine + ADP + H(+) [RHEA:13985]
Step 5 of 5: threonine synthase (EC 4.2.3.1). Genes: IQ26_06742 (A0A562MR57)
  O-phospho-L-homoserine + H2O = L-threonine + phosphate [RHEA:10840]

Not placed at a step:
Other members. Genes: IQ26_00312 (A0A562PDY3)
